DNA damage response > DNA repair polymerase activities > DNA polymerase kappa (POLK)
Populus trichocarpa, MapMan bin assignment (PLAZA 5.0)

Identifier: 14.2.3
Parent bin: DNA damage response > DNA repair polymerase activities

Genes assigned to this bin (1):
- LOC7465079 (DNA polymerase kappa)
